Organism: Cucumis sativus L.
Source: MapMan bin assignment (PLAZA 5.0)

Genes assigned to this bin (1):
- CsaV3_1G045570

MapMan bin: Protein modification > lipidation > glycophosphatidylinositol (GPI) anchor addition > GPI transamidase complex > component PIG-K
Identifier: 18.3.4.2.1
Parent bin: Protein modification > lipidation > glycophosphatidylinositol (GPI) anchor addition > GPI transamidase complex
